MapMan bin: Lipid metabolism > glycerolipid biosynthesis > triacylglycerol > acyl-CoA:diacylglycerol acyltransferase activities
Species: Brassica rapa
Database: MapMan bin assignment (PLAZA 5.0)
Identifier: 5.2.3.1
Parent bin: Lipid metabolism > glycerolipid biosynthesis > triacylglycerol
Child terms with annotated genes: Lipid metabolism > glycerolipid biosynthesis > triacylglycerol > acyl-CoA:diacylglycerol acyltransferase activities > acyl-CoA:diacylglycerol acyltransferase (DGAT1) (2); Lipid metabolism > glycerolipid biosynthesis > triacylglycerol > acyl-CoA:diacylglycerol acyltransferase activities > acyl-CoA:diacylglycerol acyltransferase (DGAT2) (2); Lipid metabolism > glycerolipid biosynthesis > triacylglycerol > acyl-CoA:diacylglycerol acyltransferase activities > cytosolic acyl-CoA:diacylglycerol acyltransferase (DGAT3) (1)

Lipid metabolism > glycerolipid biosynthesis > triacylglycerol > acyl-CoA:diacylglycerol acyltransferase activities > acyl-CoA:diacylglycerol acyltransferase (DGAT1) (2):
BraA09t36880Z, BraA07t27923Z

Lipid metabolism > glycerolipid biosynthesis > triacylglycerol > acyl-CoA:diacylglycerol acyltransferase activities > acyl-CoA:diacylglycerol acyltransferase (DGAT2) (2):
- BraA01t02246Z
- BraA03t13940Z

Lipid metabolism > glycerolipid biosynthesis > triacylglycerol > acyl-CoA:diacylglycerol acyltransferase activities > cytosolic acyl-CoA:diacylglycerol acyltransferase (DGAT3) (1):
BraA08t32517Z
